A KEGG organism pathway
Organism: Methanosphaera sp. ISO3-F5 (Prokaryotes > Archaea > Methanobacteriota > Methanosphaera)
Derived from the reference map by orthology, which does not show that the pathway is active here.

## Reactions
  3-Oxohexanoyl-CoA <=> Butanoyl-CoA + Acetyl-CoA. Acetyl-CoA + Butanoyl-CoA <=> CoA + 3-Oxohexanoyl-CoA (R01177, EC 2.3.1.9). Catalysed by acetyl-CoA C-acetyltransferase: PXD04_04400.
  Acetoacetyl-CoA <=> Acetyl-CoA. 2 Acetyl-CoA <=> CoA + Acetoacetyl-CoA (R00238, EC 2.3.1.9). Catalysed by acetyl-CoA C-acetyltransferase: PXD04_04400.
  Hexadecanoic acid <=> Palmitoyl-CoA. ATP + Hexadecanoic acid + CoA <=> AMP + Palmitoyl-CoA + Diphosphate (R01280, EC 6.2.1.3). Catalysed by long-chain-fatty-acid---CoA ligase: PXD04_07335.

The pathway described above: Fatty acid degradation - Methanosphaera sp. ISO3-F5
KEGG pathway meis00071
Class: Metabolism > Lipid metabolism

## Modules complete in this genome
  beta-Oxidation, acyl-CoA synthesis (M00086)
